# Cytoskeleton organisation > actin and tubulin folding > Prefoldin co-chaperone complex > component PFD6

Organism: Triticum dicoccoides
Source: MapMan bin assignment (PLAZA 5.0)

Genes assigned to this bin (2):
- LOC119275233 (prefoldin subunit 6-like)
- TRIDC3AG015510

Identifier: 20.3.2.6
Parent bin: Cytoskeleton organisation > actin and tubulin folding > Prefoldin co-chaperone complex
